A KEGG organism pathway
Organism: Alkalitalea saponilacus (Prokaryotes > Bacteria > Bacteroidota > Alkalitalea)
Projected from a reference pathway through KEGG orthologs, so not all of it need apply to this organism.
Only part of this genome's gene assignments is listed here.

Reactions:
3-Hydroxyanthranilate => Cinnavalininate. 2 3-Hydroxyanthranilate + 4 Oxygen <=> Cinnavalininate + 2 Superoxide + 2 Hydrogen peroxide + 2 H+ (R02670, EC 1.11.1.21). Catalysed by catalase-peroxidase: katG (CDL62_17035).
2-Oxoadipate => Glutaryl-CoA. 2-Oxoadipate + CoA + NAD+ <=> Glutaryl-CoA + CO2 + NADH + H+ (R01933, EC 1.2.1.-). Catalysed by dihydrolipoyl dehydrogenase: lpdA (CDL62_02180), lpdA (CDL62_02380), CDL62_04240; 2-oxoglutarate dehydrogenase E2 component (dihydrolipoamide succinyltransferase): CDL62_13425, CDL62_16615.

Name of this pathway: Tryptophan metabolism - Alkalitalea saponilacus
KEGG pathway asx00380
Class: Metabolism > Amino acid metabolism
